A KEGG organism pathway
Organism: Streptococcus ferus (Prokaryotes > Bacteria > Bacilli > Streptococcus)
Genes are placed on KEGG's reference pathway by orthology. The organism may not use every step.

## Reactions
* Nicotinate D-ribonucleotide <=> Deamino-NAD+. ATP + Nicotinate D-ribonucleotide <=> Diphosphate + Deamino-NAD+ (R03005, EC 2.7.7.18). Catalysed by nicotinate-nucleotide adenylyltransferase: nadD (NCTC12278_01589).
* Deamino-NAD+ => NAD+. ATP + Deamino-NAD+ + Ammonia <=> AMP + Diphosphate + NAD+ (R00189, EC 6.3.1.5). Catalysed by NAD+ synthase: nadE (NCTC12278_00427).
* Succinate semialdehyde => Succinate. Succinate semialdehyde + NAD+ + H2O <=> Succinate + NADH + H+ (R00713, EC 1.2.1.16). Catalysed by succinate-semialdehyde dehydrogenase / glutarate-semialdehyde dehydrogenase: gabD1 (NCTC12278_00067).
* Succinate semialdehyde => Succinate. Succinate semialdehyde + NADP+ + H2O <=> Succinate + NADPH + H+ (R00714, EC 1.2.1.16, 1.2.1.79). Catalysed by succinate-semialdehyde dehydrogenase / glutarate-semialdehyde dehydrogenase: gabD1.
* Nicotinate D-ribonucleotide <=> Nicotinate. Nicotinate D-ribonucleotide + Diphosphate + ADP + Orthophosphate <=> Nicotinate + 5-Phospho-alpha-D-ribose 1-diphosphate + ATP + H2O + H+ (R01724, EC 6.3.4.21). Catalysed by nicotinate phosphoribosyltransferase: NCTC12278_00426.
* Nicotinate D-ribonucleoside <=> Nicotinate. Nicotinate D-ribonucleoside + Orthophosphate <=> Nicotinate + alpha-D-Ribose 1-phosphate + H+ (R02295, EC 2.4.2.1). Catalysed by purine-nucleoside phosphorylase: punA (NCTC12278_00806); purine-nucleoside phosphorylase: deoD_2 (NCTC12278_00808).
* Deamino-NAD+ => Nicotinate D-ribonucleotide. Deamino-NAD+ + H2O <=> AMP + Nicotinate D-ribonucleotide (R03004, EC 3.6.1.22). Catalysed by NAD+ diphosphatase: nudC (NCTC12278_01138).
* NAD+ => Nicotinamide D-ribonucleotide. NAD+ + H2O <=> AMP + Nicotinamide D-ribonucleotide (R00103, EC 3.6.1.22). Catalysed by NAD+ diphosphatase: nudC.
* Nicotinamide D-ribonucleotide <=> NAD+. ATP + Nicotinamide D-ribonucleotide <=> Diphosphate + NAD+ (R00137, EC 2.7.7.18). Catalysed by nicotinate-nucleotide adenylyltransferase: nadD.
* NAD+ => NADP+. ATP + NAD+ <=> ADP + NADP+ (R00104, EC 2.7.1.23). Catalysed by NAD+ kinase: ppnK (NCTC12278_00977).
* Nicotinamide-beta-riboside <=> Nicotinamide. Nicotinamide-beta-riboside + Orthophosphate <=> Nicotinamide + alpha-D-Ribose 1-phosphate (R02294, EC 2.4.2.1). Catalysed by purine-nucleoside phosphorylase: punA; purine-nucleoside phosphorylase: deoD_2.

Name of this pathway: Nicotinate and nicotinamide metabolism - Streptococcus ferus
KEGG pathway sfer00760
Class: Metabolism > Metabolism of cofactors and vitamins
